# Smap
Organism: Mus musculus (translated from human by orthology)
Evidence: text mining, prediction, high-throughput screens or automatic expansion of pathway diagrams; not curated as such by hand
Identifier: Q9R0P4
Protein name: Small acidic protein

Text-mined or predicted regulation:
- Egf (Pro-epidermal growth factor) acts on Smap [BEL-Large-Corpus; PMID 17081983]
- Transcription factors without a cited paper, each regulates transcription of Smap: Ctcf, E2f1, E2f4, Esr1, Ets1, Foxa1, Foxp1, Gata2, Stat1, Tp53 [PAZAR, DoRothEA confidence D]; Six5 [ENCODE-proximal]; Tfap2c [ENCODE-proximal, JASPAR, PAZAR, DoRothEA confidence C]
- Phosphorylation at Ser136 by Egf [BEL-Large-Corpus; PMID 17081983]
- Phosphorylation at Ser138 by Egf [BEL-Large-Corpus; PMID 17081983]
- Phosphorylation at Ser140 by Egf [BEL-Large-Corpus; PMID 17081983]